A KEGG organism pathway
Organism: Thioalkalivibrio sulfidiphilus (Prokaryotes > Bacteria > other Gammaproteobacteria > Thioalkalivibrio)
Genes are placed on KEGG's reference pathway by orthology. The organism may not use every step.

[Reaction sequence 1]
1. Phosphoenolpyruvate + D-Erythrose 4-phosphate => 2-Dehydro-3-deoxy-D-arabino-heptonate 7-phosphate. Phosphoenolpyruvate + D-Erythrose 4-phosphate + H2O <=> 2-Dehydro-3-deoxy-D-arabino-heptonate 7-phosphate + Orthophosphate (R01826, EC 2.5.1.54). Catalysed by 3-deoxy-7-phosphoheptulonate synthase: Tgr7_0744.
2. 2-Dehydro-3-deoxy-D-arabino-heptonate 7-phosphate => 3-Dehydroquinate. 2-Dehydro-3-deoxy-D-arabino-heptonate 7-phosphate <=> 3-Dehydroquinate + Orthophosphate (R03083, EC 4.2.3.4). Catalysed by 3-dehydroquinate synthase: Tgr7_3030.
3. 3-Dehydroquinate <=> 3-Dehydroshikimate. 3-Dehydroquinate <=> 3-Dehydroshikimate + H2O (R03084, EC 4.2.1.10). Catalysed by 3-dehydroquinate dehydratase II: Tgr7_0370.
4. 3-Dehydroshikimate <=> Shikimate. Shikimate + NADP+ <=> 3-Dehydroshikimate + NADPH + H+ (R02413, EC 1.1.1.25). Catalysed by shikimate dehydrogenase: Tgr7_0119.
5. Shikimate => Shikimate 3-phosphate. ATP + Shikimate <=> ADP + Shikimate 3-phosphate (R02412, EC 2.7.1.71). Catalysed by shikimate kinase: Tgr7_3029.
6. Shikimate 3-phosphate <=> 5-O-(1-Carboxyvinyl)-3-phosphoshikimate. Phosphoenolpyruvate + Shikimate 3-phosphate <=> Orthophosphate + 5-O-(1-Carboxyvinyl)-3-phosphoshikimate (R03460, EC 2.5.1.19). Catalysed by 3-phosphoshikimate 1-carboxyvinyltransferase: Tgr7_1541.
7. 5-O-(1-Carboxyvinyl)-3-phosphoshikimate => Chorismate. 5-O-(1-Carboxyvinyl)-3-phosphoshikimate <=> Chorismate + Orthophosphate (R01714, EC 4.2.3.5). Catalysed by chorismate synthase: Tgr7_1241.

[Reaction sequence 2]
1. Chorismate => Anthranilate. Chorismate + Ammonia <=> Anthranilate + Pyruvate + H2O (R00985, EC 4.1.3.27). Catalysed by anthranilate synthase component I: Tgr7_2877; anthranilate synthase component II: Tgr7_2801. Alternatively: Chorismate + L-Glutamine <=> Anthranilate + Pyruvate + L-Glutamate (R00986, EC 4.1.3.27). Catalysed by anthranilate synthase component I: Tgr7_2877; anthranilate synthase component II: Tgr7_2801.
2. Anthranilate <=> N-(5-Phospho-D-ribosyl)anthranilate. N-(5-Phospho-D-ribosyl)anthranilate + Diphosphate <=> Anthranilate + 5-Phospho-alpha-D-ribose 1-diphosphate (R01073, EC 2.4.2.18). Catalysed by anthranilate phosphoribosyltransferase: Tgr7_2799.
3. N-(5-Phospho-D-ribosyl)anthranilate <=> 1-(2-Carboxyphenylamino)-1-deoxy-D-ribulose 5-phosphate (R03509, EC 5.3.1.24). Catalysed by phosphoribosylanthranilate isomerase: Tgr7_1252.
4. 1-(2-Carboxyphenylamino)-1-deoxy-D-ribulose 5-phosphate <=> Indoleglycerol phosphate. 1-(2-Carboxyphenylamino)-1-deoxy-D-ribulose 5-phosphate <=> Indoleglycerol phosphate + CO2 + H2O (R03508, EC 4.1.1.48). Catalysed by indole-3-glycerol phosphate synthase: Tgr7_2798.
5. Indoleglycerol phosphate <=> L-Tryptophan. L-Serine + Indoleglycerol phosphate <=> L-Tryptophan + D-Glyceraldehyde 3-phosphate + H2O (R02722, EC 4.2.1.20). Catalysed by tryptophan synthase alpha chain: Tgr7_1254; tryptophan synthase beta chain: Tgr7_1253; tryptophan synthase beta chain: Tgr7_1594.

[Reaction sequence 3]
1. Chorismate <=> Prephenate (R01715, EC 5.4.99.5). Catalysed by chorismate mutase / prephenate dehydratase: Tgr7_1538.
2. Prephenate <=> 3-(4-Hydroxyphenyl)pyruvate. Prephenate + NAD+ <=> 3-(4-Hydroxyphenyl)pyruvate + CO2 + NADH + H+ (R01728, EC 1.3.1.12). Catalysed by prephenate dehydrogenase: Tgr7_1540.
3. 3-(4-Hydroxyphenyl)pyruvate <=> L-Tyrosine. L-Tyrosine + 2-Oxoglutarate <=> 3-(4-Hydroxyphenyl)pyruvate + L-Glutamate (R00734, EC 2.6.1.1, 2.6.1.9). Catalysed by aspartate aminotransferase: Tgr7_1760; histidinol-phosphate aminotransferase: Tgr7_0746, Tgr7_1539.

[Further reactions]
* Prephenate => Phenylpyruvate. Prephenate <=> Phenylpyruvate + H2O + CO2 (R01373, EC 4.2.1.51). Catalysed by chorismate mutase / prephenate dehydratase: Tgr7_1538.
* Phenylpyruvate <=> L-Phenylalanine. L-Phenylalanine + 2-Oxoglutarate <=> Phenylpyruvate + L-Glutamate (R00694, EC 2.6.1.1, 2.6.1.9). Catalysed by aspartate aminotransferase: Tgr7_1760; histidinol-phosphate aminotransferase: Tgr7_0746, Tgr7_1539.
* L-Arogenate => L-Phenylalanine. L-Arogenate <=> L-Phenylalanine + H2O + CO2 (R00691, EC 4.2.1.51). Catalysed by chorismate mutase / prephenate dehydratase: Tgr7_1538.
* Chorismate => 3-Hydroxybenzoate. Chorismate <=> 3-Hydroxybenzoate + Pyruvate (R10597, EC 4.1.3.45). Catalysed by chorismate lyase / 3-hydroxybenzoate synthase: Tgr7_0320.
* Indoleglycerol phosphate <=> Indole. Indoleglycerol phosphate <=> Indole + D-Glyceraldehyde 3-phosphate (R02340, EC 4.2.1.20). Catalysed by tryptophan synthase alpha chain: Tgr7_1254; tryptophan synthase beta chain: Tgr7_1253; tryptophan synthase beta chain: Tgr7_1594.
* Indole => L-Tryptophan. L-Serine + Indole <=> L-Tryptophan + H2O (R00674, EC 4.2.1.20). Catalysed by tryptophan synthase alpha chain: Tgr7_1254; tryptophan synthase beta chain: Tgr7_1253; tryptophan synthase beta chain: Tgr7_1594.

Name of this pathway: Phenylalanine, tyrosine and tryptophan biosynthesis - Thioalkalivibrio sulfidiphilus
KEGG pathway tgr00400
Class: Metabolism > Amino acid metabolism

[Modules complete in this genome]
* Shikimate pathway, phosphoenolpyruvate + erythrose-4P => chorismate (M00022)
* Tryptophan biosynthesis, chorismate => tryptophan (M00023)
